One subsystem of AGORA2 Corynebacterium tuscaniense DNF00037, a genome-scale metabolic model of Corynebacterium tuscaniense DNF00037, version 2.01: 10 reactions and 9 genes.

- apoprotein + Coenzyme A => acyl carrier protein + proton + adenosine 3,5-bismonophosphate(4-) in the cytosol. acyl-carrier protein synthase (EC 2.7.8.7), encoded by HMPREF2129_RS07395.
- 3-methyl-2-oxobutanoate + Water + 5,10-Methylenetetrahydrofolate => 2-Dehydropantoate + 5,6,7,8-Tetrahydrofolate in the cytosol. 3-methyl-2-oxobutanoate hydroxymethyltransferase (EC 2.1.2.11), encoded by HMPREF2129_RS09730.
- 2-Dehydropantoate + proton + Nicotinamide adenine dinucleotide phosphate - reduced <=> Nicotinamide adenine dinucleotide phosphate + (R)-Pantoate in the cytosol. 2 dehydropantoate 2 reductase (EC 1.1.1.169), encoded by HMPREF2129_RS07300.
- beta-alanine + ATP + (R)-Pantoate => AMP + proton + (R)-Pantothenate + Diphosphate in the cytosol. pantothenate synthase (EC 6.3.2.1), encoded by HMPREF2129_RS01580 or HMPREF2129_RS09725.
- ATP + (R)-Pantothenate => D-4-Phosphopantothenate + ADP + proton in the cytosol. Pantothenate Kinase (EC 2.7.1.33), encoded by HMPREF2129_RS06965.
- D-4-Phosphopantothenate + ATP + L-cysteine => N-((R)-4-Phosphopantothenoyl)-L-cysteine + AMP + proton + Diphosphate in the cytosol. Phosphopantothenate-Cysteine Ligase (EC 6.3.2.-, 6.3.2.5), encoded by HMPREF2129_RS04165.
- N-((R)-4-Phosphopantothenoyl)-L-cysteine + proton => Carbon dioxide + Pantetheine 4-phosphate in the cytosol. Phosphopantothenoylcysteine Decarboxylase (EC 4.1.1.36), encoded by HMPREF2129_RS04165 and HMPREF2129_RS04165.
- ATP + proton + Pantetheine 4-phosphate => Dephospho-CoA + Diphosphate in the cytosol. Phosphopantetheine Adenylyltransferase (Ec 2.7.7.3), encoded by HMPREF2129_RS07145.
- ATP + Dephospho-CoA => ADP + Coenzyme A + proton in the cytosol. Dephospho Coenzyme A Kinase (EC 2.7.1.24), encoded by HMPREF2129_RS03050.
- D-4-Phosphopantothenate + CTP + L-cysteine => N-((R)-4-Phosphopantothenoyl)-L-cysteine + CMP + proton + Diphosphate in the cytosol. (R)-4-Phosphopantothenate:L-Cysteine Ligase Ec:6.3.2.5, encoded by HMPREF2129_RS04165.

Subsystem: CoA synthesis